MapMan bin: Multi-process regulation > SnRK1-kinase regulatory system > SnRK1 protein kinase complex
Species: Anthoceros agrestis
Database: MapMan bin assignment (PLAZA 5.0)
Identifier: 27.3.1
Parent bin: Multi-process regulation > SnRK1-kinase regulatory system
Child terms with annotated genes: Multi-process regulation > SnRK1-kinase regulatory system > SnRK1 protein kinase complex > catalytic subunit alpha (1); Multi-process regulation > SnRK1-kinase regulatory system > SnRK1 protein kinase complex > regulatory subunit beta (1); Multi-process regulation > SnRK1-kinase regulatory system > SnRK1 protein kinase complex > regulatory subunit gamma (1); Multi-process regulation > SnRK1-kinase regulatory system > SnRK1 protein kinase complex > regulatory subunit betagamma (2)

Multi-process regulation > SnRK1-kinase regulatory system > SnRK1 protein kinase complex > catalytic subunit alpha (1):
- AagrBONN_evm.TU.Sc2ySwM_228.4766

Multi-process regulation > SnRK1-kinase regulatory system > SnRK1 protein kinase complex > regulatory subunit beta (1):
- AagrBONN_evm.TU.Sc2ySwM_228.5152

Multi-process regulation > SnRK1-kinase regulatory system > SnRK1 protein kinase complex > regulatory subunit gamma (1):
- AagrBONN_evm.TU.Sc2ySwM_344.4530

Multi-process regulation > SnRK1-kinase regulatory system > SnRK1 protein kinase complex > regulatory subunit betagamma (2):
AagrBONN_evm.TU.Sc2ySwM_117.835 AagrBONN_evm.TU.Sc2ySwM_344.170
